A KEGG organism pathway
Organism: Trichosporon asahii var. asahii (Eukaryotes > Fungi > Basidiomycetes > Tremellomycetes)
The steps and any description are KEGG's general ones. This genome's genes are matched to them by orthology.

## Reactions
  CMP-2-aminoethylphosphonate => Diacylglyceryl-2-aminoethylphosphonate. CMP-2-aminoethylphosphonate + 1,2-Diacyl-sn-glycerol <=> CMP + Diacylglyceryl-2-aminoethylphosphonate (R04920, EC 2.7.8.1). Catalysed by ethanolaminephosphotransferase: A1Q1_01570.
  N-Trimethyl-2-aminoethylphosphonate => CMP-N-trimethyl-2-aminoethylphosphonate. CTP + N-Trimethyl-2-aminoethylphosphonate <=> Diphosphate + CMP-N-trimethyl-2-aminoethylphosphonate (R02590, EC 2.7.7.15). Catalysed by choline-phosphate cytidylyltransferase: A1Q1_03606.
  2-Aminoethylphosphonate => (2-Amino-1-hydroxyethyl)phosphonate. 2-Aminoethylphosphonate + 2-Oxoglutarate + Oxygen <=> (2-Amino-1-hydroxyethyl)phosphonate + Succinate + CO2 (R10724, EC 1.14.11.46). Catalysed by 2-aminoethylphosphonate dioxygenase: A1Q1_05374.

## Compounds on the reference map, across all species
Pyruvate; Acetate; Glycine; Formate; Phosphoenolpyruvate; Acetaldehyde; D-Ribose 5-phosphate; D-Ribose 1,5-bisphosphate; Methane; 3-Phosphonopyruvate; Phosphonoacetaldehyde; 2-Aminoethylphosphonate; L-Phosphinothricin; 2-Amino-3-phosphonopropanoate; CMP-2-aminoethylphosphonate; CMP-N-trimethyl-2-aminoethylphosphonate; Diacylglyceryl-2-aminoethylphosphonate; Diacylglyceryl-N-trimethyl-2-aminoethylphosphonate; Lipophosphonoglycan; (2-Amino-1-hydroxyethyl)phosphonate; N-Monomethyl-2-aminoethylphosphonate; N-Dimethyl-2-aminoethylphosphonate; Ceramide 2-aminoethylphosphonate; Phosphonoacetate; Ciliatocholate; 1-Carboxyvinyl carboxyphosphonate; 3-(Hydrohydroxyphosphoryl)pyruvate; 2-Hydroxyethylphosphonate; Hydroxymethylphosphonate; Phosphonoformate; Bialaphos; N-Trimethyl-2-aminoethylphosphonate; Rhizocticin B; 2-Oxo-4-phosphonobutanoate; FR 900098; Formylphosphonate; Rhizocticin A; Phosphonoformyl-CMP; 2-Phosphinomethylmalate; Deamino-alpha-keto-demethylphosphinothricin; N-Acetyldemethylphosphinothricin; N-Acetyldemethylphosphinothricin tripeptide; N-Acetylbialaphos; N-Acetylphosphinothricin; Rhizocticin C; Rhizocticin D; Demethylphosphinothricin; Methylphosphonate; alpha-D-Ribose 1-methylphosphonate 5-triphosphate; alpha-D-Ribose 1-methylphosphonate 5-phosphate; alpha-D-Ribose 1,2-cyclic phosphate 5-phosphate; D-Ribose 2,5-bisphosphate; 3-Phosphinomethylmalate; 2-Acetamidoethylphosphonate; N-Ethylacetamide; (R)-2-(Phosphonomethyl)malate

Name of this pathway: Phosphonate and phosphinate metabolism - Trichosporon asahii var. asahii
KEGG pathway tasa00440
Class: Metabolism > Metabolism of other amino acids

Natural products containing carbon-phosphorous bonds, so-called C-P compounds, are derivatives of phosphonate and phosphinate with substitution of alkyl group for hydrogen of phosphorus-hydrogen bonds. C-P compounds have been found in many organisms, but only protists and bacteria, mostly Actinobacteria, have biosynthetic capacity. A common reaction in the biosynthetic pathway is C-P bond forming reaction from phosphoenolpyruvate (PEP) to phosphonopyruvate (PnPy) catalyzed by PEP phosphomutase. 2-Aminoethylphosphonate (AEP) is the most abundant C-P compound in the natural world. AEP derivatives include phosphonoprotein, phosphonoglycan, and phosphonolipid. Other known C-P compounds are bioactive substances used in medicine (antibiotics) and agriculture (herbicide) such as fosfomycin, FR-33289, rhizocticin, and bialaphos.

## Related pathways
  Glycolysis / Gluconeogenesis; Pentose phosphate pathway; Glycine, serine and threonine metabolism
